A KEGG organism pathway
Organism: Phoxinus phoxinus (Eurasian minnow)
Derived from the reference map by orthology, which does not show that the pathway is active here.
Only part of this genome's gene assignments is listed here.

## Reactions
D-Glutamate => 5-Oxo-D-proline. D-Glutamate <=> 5-Oxo-D-proline + H2O (R01583, EC 4.2.1.48). Catalysed by D-glutamate cyclase: dglucy (307009687).

Name of this pathway: D-Amino acid metabolism - Phoxinus phoxinus (Eurasian minnow)
KEGG pathway pphx00470
Class: Metabolism > Metabolism of other amino acids
